L-serine biosynthesis in Alternaria burnsii

Class: Amino-acid biosynthesis. Proteins placed by automatic annotation (unreviewed entries).

Sub-pathway: L-serine from 3-phospho-D-glycerate
Step 1 of 3: phosphoglycerate dehydrogenase (EC 1.1.1.95). Genes: GT037_006445 (A0A8H7B294)
  (2R)-3-phosphoglycerate + NAD(+) = 3-phosphooxypyruvate + NADH + H(+) [RHEA:12641]
Step 1 of 3: phosphoglycerate dehydrogenase (EC 1.1.1.95); 2-oxoglutarate reductase (EC 1.1.1.399). Genes: GT037_009277 (A0A8H7B4P5)
  (2R)-3-phosphoglycerate + NAD(+) = 3-phosphooxypyruvate + NADH + H(+) [RHEA:12641]
  (R)-2-hydroxyglutarate + NAD(+) = 2-oxoglutarate + NADH + H(+) [RHEA:49612]
Step 2 of 3: phosphoserine transaminase (EC 2.6.1.52). Genes: GT037_003123 (A0A8H7EHY9)
  O-phospho-L-serine + 2-oxoglutarate = 3-phosphooxypyruvate + L-glutamate [RHEA:14329]

Not placed at a step:
Other members. Genes: GT037_003691 (A0A8H7B8E3)
